# Alanine, aspartate and glutamate metabolism - Wolbachia sp. wRi
KEGG pathway wri00250
Organism: Wolbachia sp. wRi (Prokaryotes > Bacteria > Alphaproteobacteria > Wolbachia)
Projected from a reference pathway through KEGG orthologs, so not all of it need apply to this organism.
Class: Metabolism > Amino acid metabolism

## Reactions
  L-Glutamate <=> Ammonia + 2-Oxoglutarate. L-Glutamate + NAD+ + H2O <=> 2-Oxoglutarate + Ammonia + NADH + H+ (R00243, EC 1.4.1.2). Catalysed by glutamate dehydrogenase: WRi_002120.
  L-Glutamate => L-Glutamine. ATP + L-Glutamate + Ammonia <=> ADP + Orthophosphate + L-Glutamine (R00253, EC 6.3.1.2). Catalysed by glutamine synthetase: glnA (WRi_013520).
  L-Glutamine => Ammonia + L-Glutamate. L-Glutamine + H2O <=> L-Glutamate + Ammonia (R00256, EC 3.5.1.2, 6.3.5.5). Catalysed by carbamoyl-phosphate synthase large subunit: carB (WRi_013200); carbamoyl-phosphate synthase small subunit: carA (WRi_005240); phosphoribosylformylglycinamidine synthase subunit PurQ / glutaminase: WRi_009750.
  L-Glutamine => Carbamoyl phosphate. 2 ATP + L-Glutamine + HCO3- + H2O <=> 2 ADP + Orthophosphate + L-Glutamate + Carbamoyl phosphate (R00575, EC 6.3.5.5). Catalysed by carbamoyl-phosphate synthase large subunit: carB; carbamoyl-phosphate synthase small subunit: carA.
  L-Glutamine => D-Glucosamine 6-phosphate. L-Glutamine + D-Fructose 6-phosphate <=> L-Glutamate + D-Glucosamine 6-phosphate (R00768, EC 2.6.1.16). Catalysed by glutamine---fructose-6-phosphate transaminase (isomerizing): glmS (WRi_003490).
  L-Glutamine => 5-Phosphoribosylamine. 5-Phosphoribosylamine + Diphosphate + L-Glutamate <=> L-Glutamine + 5-Phospho-alpha-D-ribose 1-diphosphate + H2O (R01072, EC 2.4.2.14). Catalysed by amidophosphoribosyltransferase: purF (WRi_012840).
  (S)-1-Pyrroline-5-carboxylate <=> L-Glutamate. (S)-1-Pyrroline-5-carboxylate + NAD+ + 2 H2O <=> L-Glutamate + NADH + H+ (R00707, EC 1.2.1.88). Catalysed by RHH-type transcriptional regulator, proline utilization regulon repressor / proline dehydrogenase / delta 1-pyrroline-5-carboxylate dehydrogenase: putA (WRi_001480).
  (S)-1-Pyrroline-5-carboxylate <=> L-Glutamate. (S)-1-Pyrroline-5-carboxylate + NADP+ + 2 H2O <=> L-Glutamate + NADPH + H+ (R00708, EC 1.2.1.88). Catalysed by RHH-type transcriptional regulator, proline utilization regulon repressor / proline dehydrogenase / delta 1-pyrroline-5-carboxylate dehydrogenase: putA.
  L-Aspartate <=> Oxaloacetate. L-Aspartate + 2-Oxoglutarate <=> Oxaloacetate + L-Glutamate (R00355, EC 2.6.1.1). Catalysed by aspartate aminotransferase: WRi_009850.
  L-Aspartate => N6-(1,2-Dicarboxyethyl)-AMP. GTP + IMP + L-Aspartate <=> GDP + Orthophosphate + N6-(1,2-Dicarboxyethyl)-AMP (R01135, EC 6.3.4.4). Catalysed by adenylosuccinate synthase: WRi_004490.
  N6-(1,2-Dicarboxyethyl)-AMP => Fumarate. N6-(1,2-Dicarboxyethyl)-AMP <=> Fumarate + AMP (R01083, EC 4.3.2.2). Catalysed by adenylosuccinate lyase: purB (WRi_006260).
  L-Aspartate => N-Carbamoyl-L-aspartate. Carbamoyl phosphate + L-Aspartate <=> Orthophosphate + N-Carbamoyl-L-aspartate (R01397, EC 2.1.3.2). Catalysed by aspartate carbamoyltransferase catalytic subunit: pyrB (WRi_008480).
